L-serine biosynthesis in Flagellimonas oceani

Class: Amino-acid biosynthesis. Proteins placed by automatic annotation (unreviewed entries).

Sub-pathway: L-serine from 3-phospho-D-glycerate
Step 1 of 3: phosphoglycerate dehydrogenase (EC 1.1.1.95); 2-oxoglutarate reductase (EC 1.1.1.399). Genes: serA (GVT53_09020, A0A6G7J221)
  (2R)-3-phosphoglycerate + NAD(+) = 3-phosphooxypyruvate + NADH + H(+) [RHEA:12641]
  (R)-2-hydroxyglutarate + NAD(+) = 2-oxoglutarate + NADH + H(+) [RHEA:49612]
Step 2 of 3: phosphoserine transaminase (EC 2.6.1.52). Genes: serC (GVT53_07195, A0A6G7J1U7)
  O-phospho-L-serine + 2-oxoglutarate = 3-phosphooxypyruvate + L-glutamate [RHEA:14329]
  4-(phosphooxy)-L-threonine + 2-oxoglutarate = (R)-3-hydroxy-2-oxo-4-phosphooxybutanoate + L-glutamate [RHEA:16573]
